Coenzyme metabolism > tetrapyrrol biosynthesis > uroporphyrinogen III formation
Beta vulgaris, MapMan bin assignment (PLAZA 5.0)

Identifier: 7.12.2
Parent bin: Coenzyme metabolism > tetrapyrrol biosynthesis
Child terms with annotated genes: Coenzyme metabolism > tetrapyrrol biosynthesis > uroporphyrinogen III formation > porphobilinogen synthase (1); Coenzyme metabolism > tetrapyrrol biosynthesis > uroporphyrinogen III formation > porphobilinogen deaminase (1); Coenzyme metabolism > tetrapyrrol biosynthesis > uroporphyrinogen III formation > uroporphyrinogen III synthase (1)

Coenzyme metabolism > tetrapyrrol biosynthesis > uroporphyrinogen III formation > porphobilinogen synthase (1):
EL10Ac1g01030

Coenzyme metabolism > tetrapyrrol biosynthesis > uroporphyrinogen III formation > porphobilinogen deaminase (1):
EL10Ac2g02758

Coenzyme metabolism > tetrapyrrol biosynthesis > uroporphyrinogen III formation > uroporphyrinogen III synthase (1):
EL10Ac1g01805
